Glycolysis in Pseudomonas prosekii

Class: Carbohydrate degradation. Proteins placed by automatic annotation (unreviewed entries).

Sub-pathway: D-glyceraldehyde 3-phosphate and glycerone phosphate from D-glucose
Step 2 of 4: glucose-6-phosphate isomerase (EC 5.3.1.9). Genes: pgi (CS078_17800, A0A3L8CLX6)
  alpha-D-glucose 6-phosphate = beta-D-fructose 6-phosphate [RHEA:11816]
Step 4 of 4: fructose-bisphosphate aldolase (EC 4.1.2.13). Genes: fba (CS078_03015, A0A1H1XKE8)
  beta-D-fructose 1,6-bisphosphate = D-glyceraldehyde 3-phosphate + dihydroxyacetone phosphate [RHEA:14729]

Sub-pathway: D-glyceraldehyde 3-phosphate from glycerone phosphate
Step 1 of 1: triose-phosphate isomerase (EC 5.3.1.1). Genes: tpiA (CS078_13515, A0A3L8CLM5)
  D-glyceraldehyde 3-phosphate = dihydroxyacetone phosphate [RHEA:18585]

Sub-pathway: pyruvate from D-glyceraldehyde 3-phosphate
Step 2 of 5: phosphoglycerate kinase (EC 2.7.2.3). Genes: pgk (CS078_03000, A0A3L8CXD5)
  (2R)-3-phosphoglycerate + ATP = (2R)-3-phospho-glyceroyl phosphate + ADP [RHEA:14801]
Step 3 of 5: phosphoglycerate mutase (2,3-diphosphoglycerate-dependent) (EC 5.4.2.11); phosphoglycerate mutase (2,3-diphosphoglycerate-independent) (EC 5.4.2.12). Genes: gpmI (CS078_26110, A0A3L8CZL9)
  (2R)-2-phosphoglycerate = (2R)-3-phosphoglycerate [RHEA:15901]
Step 4 of 5: phosphopyruvate hydratase (EC 4.2.1.11). Genes: eno (CS078_11900, A0A3L8CP56)
  (2R)-2-phosphoglycerate = phosphoenolpyruvate + H2O [RHEA:10164]
Step 5 of 5: pyruvate kinase (EC 2.7.1.40). Genes: pyk (CS078_09380, A0A1H1ZU80), pyk (CS078_19395, A0A3L8CGT7)
  pyruvate + ATP = phosphoenolpyruvate + ADP + H(+) [RHEA:18157]
